Protein translocation > chloroplast > thylakoid membrane Tat translocation system > component Tha4
Malus domestica, MapMan bin assignment (PLAZA 5.0)

Identifier: 23.1.6.2
Parent bin: Protein translocation > chloroplast > thylakoid membrane Tat translocation system

Genes assigned to this bin (3):
- MD04G1224600
- MD12G1241300
- MD16G1158600
